Organism: Cognatiyoonia sediminum. Proteins placed by automatic annotation (unreviewed entries).

Sub-pathway: 2-hydroxy-3-oxobutyl phosphate from D-ribulose 5-phosphate
Step 1 of 1: 3,4-dihydroxy-2-butanone-4-phosphate synthase (EC 4.1.99.12). Genes: ribB (SAMN05444003_1144, A0A1M5N3G9)
  D-ribulose 5-phosphate = (2S)-2-hydroxy-3-oxobutyl phosphate + formate + H(+) [RHEA:18457]

Sub-pathway: 5-amino-6-(D-ribitylamino)uracil from GTP
Step 1 of 4: GTP cyclohydrolase II (EC 3.5.4.25). Genes: ribA (SAMN05444003_2558, A0A1M5RFT6)
  GTP + 4 H2O = 2,5-diamino-6-hydroxy-4-(5-phosphoribosylamino)-pyrimidine + formate + 2 phosphate + 3 H(+) [RHEA:23704]
Step 2 of 4: diaminohydroxyphosphoribosylaminopyrimidine deaminase (EC 3.5.4.26); 5-amino-6-(5-phosphoribosylamino)uracil reductase (EC 1.1.1.193). Genes: SAMN05444003_1150 (A0A1M5N2M6)
  2,5-diamino-6-hydroxy-4-(5-phosphoribosylamino)-pyrimidine + H2O + H(+) = 5-amino-6-(5-phospho-D-ribosylamino)uracil + NH4(+) [RHEA:21868]
  5-amino-6-(5-phospho-D-ribitylamino)uracil + NADP(+) = 5-amino-6-(5-phospho-D-ribosylamino)uracil + NADPH + H(+) [RHEA:17845]

Sub-pathway: riboflavin from 2-hydroxy-3-oxobutyl phosphate and 5-amino-6-(D-ribitylamino)uracil
Step 1 of 2: 6,7-dimethyl-8-ribityllumazine synthase (EC 2.5.1.78). Genes: ribH (SAMN05444003_1143, A0A1M5N214)
  (2S)-2-hydroxy-3-oxobutyl phosphate + 5-amino-6-(D-ribitylamino)uracil = 6,7-dimethyl-8-(1-D-ribityl)lumazine + phosphate + 2 H2O + H(+) [RHEA:26152]

Pathway: riboflavin biosynthesis (cofactor biosynthesis) in Cognatiyoonia sediminum.
